Afu_draft (panAsp-GEM): Central Metabolism
Organism: Aspergillus fumigatus
3 reactions and 3 genes.
The model file names no subsystems; reactions are grouped by the subsystem or pathway that their identifiers have in BiGG, VMH, KEGG or MetaCyc, so a group may be only a fragment of its pathway.

- NAD(+) + myo-inositol <=> NADH + 2,4,6/3,5-pentahydroxycyclohexanone in the cytoplasm. myo-Inositol:NAD+ 2-oxidoreductase (EC 1.1.1.18), encoded by cluster_2846.
- NAD(+) + myo-inositol <=> NADH + 2,4,6/3,5-pentahydroxycyclohexanone in the mitochondrion. myo-Inositol:NAD+ 2-oxidoreductase (EC 1.1.1.18), encoded by cluster_2846.
- succinyl-CoA + acetoacetate => succinate + acetoacetyl-CoA in the mitochondrion. succinyl-CoA:acetoacetate CoA-transferase (EC 2.8.3.5), encoded by cluster_6170 or cluster_924.

Genes: cluster_2846, cluster_6170, cluster_924